L-serine biosynthesis in Actinomadura logoneensis

Class: Amino-acid biosynthesis. Proteins placed by automatic annotation (unreviewed entries).

Sub-pathway: L-serine from 3-phospho-D-glycerate
Step 1 of 3: phosphoglycerate dehydrogenase (EC 1.1.1.95); 2-oxoglutarate reductase (EC 1.1.1.399). Genes: DZF91_21245 (A0A372JII9)
  (2R)-3-phosphoglycerate + NAD(+) = 3-phosphooxypyruvate + NADH + H(+) [RHEA:12641]
  (R)-2-hydroxyglutarate + NAD(+) = 2-oxoglutarate + NADH + H(+) [RHEA:49612]
Step 2 of 3: phosphoserine transaminase (EC 2.6.1.52). Genes: serC (DZF91_11465, A0A372JNG1)
  O-phospho-L-serine + 2-oxoglutarate = 3-phosphooxypyruvate + L-glutamate [RHEA:14329]
  4-(phosphooxy)-L-threonine + 2-oxoglutarate = (R)-3-hydroxy-2-oxo-4-phosphooxybutanoate + L-glutamate [RHEA:16573]
Step 3 of 3: phosphoserine phosphatase (EC 3.1.3.3). Genes: serB (DZF91_06880, A0A372JSQ6)
  O-phospho-D-serine + H2O = D-serine + phosphate [RHEA:24873]
  O-phospho-L-serine + H2O = L-serine + phosphate [RHEA:21208]
